A KEGG organism pathway
Organism: Anastrepha obliqua (West Indian fruit fly) (Eukaryotes > Animals > Insects > Diptera)
Projected from a reference pathway through KEGG orthologs, so not all of it need apply to this organism.
Only part of this genome's gene assignments is listed here.

Interactions and regulation (reference wiring, genes placed by orthology)
- ds indirectly activates the complex of kibra + Mer.
- ft indirectly activates the complex of kibra + Mer.
- dco indirectly activates the complex of kibra + Mer.
- kibra indirectly activates the complex of sav + hpo.
- Rassf inhibits hpo.
- hpo activates wts and mats by phosphorylation.
- wts inhibits yki by phosphorylation.
- jub inhibits sav and wts.
- yki binds scalloped.
- ds indirectly activates the complex of kibra + Mer + ex.
- ft indirectly activates the complex of kibra + Mer + ex.
- dco indirectly activates the complex of kibra + Mer + ex.
- kibra indirectly activates the complex of sav + hpo.
- wts inhibits yki.

Genes
- hpo (129243701): serine/threonine kinase 3 [K04412]
- mats (129253155): MOB kinase activator 1 [K06685]
- wts (129235649): serine/threonine-protein kinase LATS1/2 [K08791; EC 2.7.11.1]
- dco (129252779): casein kinase 1, epsilon [K08960; EC 2.7.11.1]
- scalloped (129237033): transcriptional enhancer factor [K09448]
- Rassf (129239152): Ras association domain-containing protein 2/4 [K09851]
- ds (129248801): protocadherin-16/23 [K16507]
- ft (129248860): protocadherin Fat 4 [K16669]
- jub (129239564): LIM domain-containing protein [K16682]
- ex (129246862): protein expanded [K16683]
- Mer (129237008): merlin [K16684]
- kibra (129239731): protein KIBRA [K16685]
- sav (129236437): scaffold protein salvador [K16686]
- yki (129246336): transcriptional coactivator YAP1 [K16687]

Name of this pathway: Hippo signaling pathway - multiple species - Anastrepha obliqua (West Indian fruit fly)
KEGG pathway aoq04392
Class: Environmental Information Processing > Signal transduction

Hippo signaling pathways control diverse aspects of cell proliferation, survival, and morphogenesis in eukaryotes. The core organization of these networks is conserved over a billion years of evolution, with related forms described in animals and fungi. In Drosophila and mammals, Hippo/MST co-operate with Mats/Mob1 and Salvador/WW45 to activate Warts/LATS, which negatively regulates Yorkie/YAP. Yorkie/YAP interact with Scalloped/TEAD to promote gene transcriptions and control organ size through the balance between cell proliferation and apoptosis. In C. elegans, WTS-1 YAP-1 EGL-44 axis is conserved and regulates thermotolerance and healthy lifespan. In S. cerevisiae, the LATS-related Dbf2 or Dbf20 kinase in complex with Mob1 controls mitotic exit and cytokinesis, and the Hippo/MST family of kinases, STE-20, modulates Tec1, the putative yeast TEAD ortholog.
